A KEGG organism pathway
Organism: Phenylobacterium montanum (Prokaryotes > Bacteria > Alphaproteobacteria > Phenylobacterium)
Derived from the reference map by orthology, which does not show that the pathway is active here.

## Reactions
1D-myo-Inositol 3-phosphate => myo-Inositol. 1D-myo-Inositol 3-phosphate + H2O <=> myo-Inositol + Orthophosphate (R01187, EC 3.1.3.25). Catalysed by myo-inositol-1(or 4)-monophosphatase: KCG34_16705, KCG34_19400.
1-Phosphatidyl-D-myo-inositol => Inositol 1-phosphate. 1-Phosphatidyl-D-myo-inositol + H2O <=> Inositol 1-phosphate + 1,2-Diacyl-sn-glycerol (R03332, EC 3.1.4.3). Catalysed by phospholipase C: KCG34_05035.
Inositol 1-phosphate => myo-Inositol. Inositol 1-phosphate + H2O <=> myo-Inositol + Orthophosphate (R01185, EC 3.1.3.25). Catalysed by myo-inositol-1(or 4)-monophosphatase: KCG34_16705, KCG34_19400.
myo-Inositol 4-phosphate => myo-Inositol. myo-Inositol 4-phosphate + H2O <=> myo-Inositol + Orthophosphate (R01186, EC 3.1.3.25). Catalysed by myo-inositol-1(or 4)-monophosphatase: KCG34_16705, KCG34_19400.

Name of this pathway: Inositol phosphate metabolism - Phenylobacterium montanum
KEGG pathway caul00562
Class: Metabolism > Carbohydrate metabolism
